Organism: Chromatium okenii. Proteins placed by automatic annotation (unreviewed entries).

Sub-pathway: 7,8-diaminononanoate from 8-amino-7-oxononanoate (SAM route)
Step 1 of 1: adenosylmethionine--8-amino-7-oxononanoate transaminase (EC 2.6.1.62). Genes: bioA (CXB77_15585, A0A2S7XP85)
  (8S)-8-amino-7-oxononanoate + S-adenosyl-L-methionine = S-adenosyl-4-methylsulfanyl-2-oxobutanoate + (7R,8S)-7,8-diammoniononanoate [RHEA:16861]

Sub-pathway: biotin from 7,8-diaminononanoate
Step 1 of 2: dethiobiotin synthase (EC 6.3.3.3). Genes: bioD (CXB77_07645, A0A2S7XSF6)
  (7R,8S)-7,8-diammoniononanoate + CO2 + ATP = (4R,5S)-dethiobiotin + ADP + phosphate + 3 H(+) [RHEA:15805]

Not placed at a step:
Member: malonyl-[acyl-carrier protein] O-methyltransferase (EC 2.1.1.197). Genes: bioC (CXB77_07650, A0A2S7XSN2)
  malonyl-[ACP] + S-adenosyl-L-methionine = malonyl-[ACP] methyl ester + S-adenosyl-L-homocysteine [RHEA:17105]
Member: 8-amino-7-oxononanoate synthase (EC 2.3.1.47). Genes: bioF (CXB77_18255, A0A2S7XM61)
  6-carboxyhexanoyl-[ACP] + L-alanine + H(+) = (8S)-8-amino-7-oxononanoate + holo-[ACP] + CO2 [RHEA:42288]
Member: pimeloyl-[acyl-carrier protein] methyl ester esterase (EC 3.1.1.85). Genes: bioH (CXB77_07655, A0A2S7XSM9)
  6-carboxyhexanoyl-[ACP] methyl ester + H2O = 6-carboxyhexanoyl-[ACP] + methanol + H(+) [RHEA:42700]

Pathway: biotin biosynthesis (cofactor biosynthesis) in Chromatium okenii.
